Flp/Tad pili in Parabacteroides distasonis ATCC 8503

Genome GCF_000012845.1 (Bacteroidota); 1 of 12 orthologous groups present.

- TadD, Flp/Tad pilus assembly pilotin TadD, contains TPR repeats (COG5010): BDI_RS03270 (WP_011966114.1, 707 aa), BDI_RS13830 (WP_011966975.1, 563 aa), BDI_RS15855 (WP_005860034.1, 572 aa)
Not found in this genome: CpaA (COG4960), CpaB (COG3745), CpaC (COG4964), CpaE (COG4963), CpaF (COG4962), Flp (COG3847), RcpB (COG6008), TadB (COG4965), TadC (COG2064), TadE (COG4961), TadF (COG6007)
